Pathway: Vitamin B6 metabolism - Triticum dicoccoides (wild emmer wheat)
KEGG pathway tdc00750
Organism: Triticum dicoccoides (wild emmer wheat) (Eukaryotes > Plants > Monocots > Grass family)
Derived from the reference map by orthology, which does not show that the pathway is active here.
Class: Metabolism > Metabolism of cofactors and vitamins

Reactions
- 2-Oxo-3-hydroxy-4-phosphobutanoate <=> O-Phospho-4-hydroxy-L-threonine. O-Phospho-4-hydroxy-L-threonine + 2-Oxoglutarate <=> 2-Oxo-3-hydroxy-4-phosphobutanoate + L-Glutamate (R05085, EC 2.6.1.52). Catalysed by phosphoserine aminotransferase: 119284710, 119291461.
- Pyridoxine phosphate => Pyridoxal phosphate. Pyridoxine phosphate + Oxygen <=> Hydrogen peroxide + Pyridoxal phosphate (R00278, EC 1.4.3.5). Catalysed by pyridoxamine 5'-phosphate oxidase: 119292129, 119292140, 119304216, 119304226; pyridoxal 5'-phosphate synthase / NAD(P)H-hydrate epimerase: 119317220, 119322811.
- D-Ribose 5-phosphate + D-Glyceraldehyde 3-phosphate + L-Glutamine => Pyridoxal phosphate. D-Ribose 5-phosphate + D-Glyceraldehyde 3-phosphate + L-Glutamine <=> Pyridoxal phosphate + L-Glutamate + 3 H2O + Orthophosphate (R10089, EC 4.3.3.6). Catalysed by pyridoxal 5'-phosphate synthase pdxS subunit: 119286116, 119295686, 119354793, 119363955; pyridoxal 5'-phosphate synthase pdxT subunit: 119284573, 119291601, 119314836, 119323570.
- O-Phospho-4-hydroxy-L-threonine => 4-Hydroxy-L-threonine. O-Phospho-4-hydroxy-L-threonine + H2O <=> 4-Hydroxy-L-threonine + Orthophosphate (R05086, EC 4.2.3.1). Catalysed by threonine synthase: 119268748, 119276691, 119289952, 119349349, 119355286.
- Pyridoxine <=> Pyridoxal. Pyridoxine + NADP+ <=> Pyridoxal + NADPH + H+ (R01708, EC 1.1.1.65). Catalysed by pyridoxine 4-dehydrogenase: 119271785, 119336479.
- Pyridoxal => Pyridoxal phosphate. ATP + Pyridoxal <=> ADP + Pyridoxal phosphate (R00174, EC 2.7.1.35). Catalysed by pyridoxine kinase: SOS4 (119299313), 119309139.
- Pyridoxal phosphate => Pyridoxal. Pyridoxal phosphate + H2O <=> Pyridoxal + Orthophosphate (R00173, EC 3.1.3.74). Catalysed by pyridoxal phosphate phosphatase PHOSPHO2: 119268324, 119276216, 119327544, 119327553, 119342189.
- Pyridoxine <=> Pyridoxal. Pyridoxine + Oxygen <=> Pyridoxal + Hydrogen peroxide (R01711, EC 1.4.3.5). Catalysed by pyridoxamine 5'-phosphate oxidase: 119292129, 119292140, 119304216, 119304226; pyridoxal 5'-phosphate synthase / NAD(P)H-hydrate epimerase: 119317220, 119322811.
- Pyridoxine => Pyridoxine phosphate. ATP + Pyridoxine <=> ADP + Pyridoxine phosphate (R01909, EC 2.7.1.35). Catalysed by pyridoxine kinase: SOS4, 119309139.
- Pyridoxine phosphate => Pyridoxine. Pyridoxine + Orthophosphate <=> Pyridoxine phosphate + H2O (R01911, EC 3.1.3.74). Catalysed by pyridoxal phosphate phosphatase PHOSPHO2: 119268324, 119276216, 119327544, 119327553, 119342189.
- Pyridoxamine phosphate => Pyridoxal phosphate. Pyridoxamine phosphate + H2O + Oxygen <=> Pyridoxal phosphate + Ammonia + Hydrogen peroxide (R00277, EC 1.4.3.5). Catalysed by pyridoxamine 5'-phosphate oxidase: 119292129, 119292140, 119304216, 119304226; pyridoxal 5'-phosphate synthase / NAD(P)H-hydrate epimerase: 119317220, 119322811.
- Pyridoxamine <=> Pyridoxal. Pyridoxamine + H2O + Oxygen <=> Pyridoxal + Ammonia + Hydrogen peroxide (R01710, EC 1.4.3.5). Catalysed by pyridoxamine 5'-phosphate oxidase: 119292129, 119292140, 119304216, 119304226; pyridoxal 5'-phosphate synthase / NAD(P)H-hydrate epimerase: 119317220, 119322811.
- Pyridoxamine => Pyridoxamine phosphate. ATP + Pyridoxamine <=> ADP + Pyridoxamine phosphate (R02493, EC 2.7.1.35). Catalysed by pyridoxine kinase: SOS4, 119309139.
- Pyridoxamine phosphate => Pyridoxamine. Pyridoxamine + Orthophosphate <=> Pyridoxamine phosphate + H2O (R02494, EC 3.1.3.74). Catalysed by pyridoxal phosphate phosphatase PHOSPHO2: 119268324, 119276216, 119327544, 119327553, 119342189.

Modules complete in this genome
- Pyridoxal phosphate biosynthesis, R5P + glyceraldehyde-3P + glutamine => pyridoxal-P (M00916)
